Tetrahydrobiopterin (BH4) synthesis, recycling, salvage and regulation

Organism: Canis familiaris
Source: Reactome R-CFA-1474151; GO: tetrahydrobiopterin metabolic process (GO:0046146)

Inferred computationally, by protein orthology, from the curated human pathway; names of forms and residue numbers follow that pathway's proteins.

Part of: Metabolism of cofactors

PMID: 18321209, 17555404, 21550412, 10727395

Steps, following the curated links (steps without a link are placed after those that make their inputs):

Reaction 1: Sepiapterin reductase (SPR) is phosphorylated by Ca2+/calmodulin-dependent protein kinase II
Equation: 2 ATP + SPR dimer → p-SPR dimer + 2 ADP
Location: cytosol
Catalyst: PRKG2, cGMP-dependent protein kinase activity (EC 2.7.11.12)
Where:
  SPR dimer = complex of 2 SPR
  p-SPR dimer = complex of 2 p-S213-SPR
  p-S213-SPR: with O-phospho-L-serine at 213
PMID: 8137944, 11825621
Leads to: step 2

Reaction 2: PTHP is reduced to BH4 by sepiapterin reductase (SPR)
Equation: PTHP + 2 NADPH → 2 NADP+ + BH4
Location: cytosol
Catalyst: p-SPR dimer, sepiapterin reductase (NADP+) activity (EC 1.1.1.153)
Where:
  PTHP = dyspropterin
  BH4 = sapropterin
PMID: 1883349

Reaction 3: Salvage - Sepiapterin is reduced to q-BH2
Equation: H+ + sepiapterin + NADPH → q-BH2 + NADP+
Location: cytosol
Catalyst: p-SPR dimer, sepiapterin reductase (NADP+) activity (EC 1.1.1.153)
Where:
  sepiapterin = L-sepiapterin
  q-BH2 = L-erythro-7,8-dihydrobiopterin
PMID: 18511317

Reaction 4: GCHFR binds to GCH1 and negatively regulates its activity
Equation: 2 GCHFR pentamer + GCH1 decamer → 2GCHFR:GCH1
Location: cytosol
Catalyst: GCHFR pentamer, enzyme inhibitor activity
Where:
  GCHFR pentamer = complex of 5 GCHFR
  GCH1 decamer = complex of 5 GCH1 dimer
  GCH1 dimer = complex of 2 GCH1
  2GCHFR:GCH1 = complex of 2 GCHFR pentamer, GCH1 decamer
PMID: 8502995, 16696853, 16778797

Reaction 5: GCH1 reduces GTP to dihydroneopterin triphosphate
Equation: H2O + GTP → DHNTP + HCOOH
Location: cytosol
Catalyst: GCH1 decamer, GTP cyclohydrolase I activity (EC 3.5.4.16)
Positive regulators: L-Phe
Inhibitors (-): BH4 | 2GCHFR:GCH1
Where:
  DHNTP = 7,8-dihydroneopterin 3'-triphosphate(4-)
  HCOOH = formate
  L-Phe = L-phenylalanine zwitterion
PMID: 7663943, 8068008

Participating genes (4): GCH1, GCHFR, PRKG2, SPR